Glycerophospholipid metabolism in Pseudonocardia alni

Class: Membrane lipid metabolism. Proteins placed by automatic annotation (unreviewed entries).

Member: glycerol-3-phosphate dehydrogenase [NAD(P)(+)] (EC 1.1.1.94); glycerol-3-phosphate dehydrogenase (NAD(+)) (EC 1.1.1.8). Genes: gpsA (HDA37_004278, A0A852W4V2)
  sn-glycerol 3-phosphate + NAD(+) = dihydroxyacetone phosphate + NADH + H(+) [RHEA:11092]
  sn-glycerol 3-phosphate + NADP(+) = dihydroxyacetone phosphate + NADPH + H(+) [RHEA:11096]
